Protein modification > phosphorylation > protein kinase (WEE)
Oryza sativa ssp. indica, MapMan bin assignment (PLAZA 5.0)

Identifier: 18.4.19
Parent bin: Protein modification > phosphorylation

Genes assigned to this bin (1):
- OsR498G0202916600.01
